A KEGG organism pathway
Organism: Pantoea sp. At-9b (Prokaryotes > Bacteria > Enterobacteria > Pantoea)
Projected from a reference pathway through KEGG orthologs, so not all of it need apply to this organism.

[Genes]
  Pat9b_3622: preprotein translocase, SecY subunit [K03076]
  Pat9b_0204: preprotein translocase, SecE subunit [K03073]
  Pat9b_0505: preprotein translocase, SecG subunit [K03075]
  Pat9b_0913: protein-export membrane protein SecD [K03072]
  Pat9b_0914: protein-export membrane protein SecF [K03074]
  Pat9b_0912: preprotein translocase, YajC subunit [K03210]
  Pat9b_3996: membrane protein insertase, YidC/Oxa1 family domain containing [K03217]
  Pat9b_0672: preprotein translocase, SecA subunit [K03070; EC 7.4.2.8]
  Pat9b_3886: protein-export protein SecB [K03071]
  Pat9b_0671: secretion monitor family proten [K13301]
  Pat9b_3054: signal recognition particle protein [K03106; EC 3.6.5.4]
  ffs (Pat9b_R0035): SRP RNA; RNA component of signal recognition particle [K01983]
  Pat9b_0256: signal recognition particle-docking protein FtsY [K03110]
  Pat9b_0185: twin-arginine translocation protein, TatA/E family subunit [K03116]
  Pat9b_0186: twin-arginine translocation protein, TatB subunit [K03117]
  Pat9b_0187: Sec-independent protein translocase, TatC subunit [K03118]
  Pat9b_1059: twin-arginine translocation protein, TatA/E family subunit [K03425]
  Pat9b_2974: signal peptidase I [K03100; EC 3.4.21.89]
  Pat9b_0623: lipoprotein signal peptidase [K03101; EC 3.4.23.36]

Name of this pathway: Protein export - Pantoea sp. At-9b
KEGG pathway pao03060
Class: Genetic Information Processing > Folding, sorting and degradation
